Organism: Zea mays
Source: MapMan bin assignment (PLAZA 5.0)

Subgroup 1 (6):
LOC103641237, LOC100275687, LOC100191636, LOC100278673, LOC100276356, Zm00001eb087910

Subgroup 2 (5):
- LOC100275089 (Protein NBR1-like protein)
- LOC103638711 (protein JOKA2-like)
- Zm00001eb079700
- Zm00001eb127620
- Zm00001eb386700

Subgroup 3 (4):
- LOC100273938 (Plant UBX domain-containing protein 8)
- LOC100383567 (uncharacterized LOC100383567)
- LOC100384688 (uncharacterized LOC100384688)
- LOC103645784 (plant UBX domain-containing protein 7)

MapMan bin: Protein homeostasis > autophagy > phagophore expansion > ATG8-binding cargo receptor activities
Identifier: 19.3.3.1
Parent bin: Protein homeostasis > autophagy > phagophore expansion
Child terms with annotated genes: Protein homeostasis > autophagy > phagophore expansion > ATG8-binding cargo receptor activities > cargo receptor protein (ATI1/2) (6); Protein homeostasis > autophagy > phagophore expansion > ATG8-binding cargo receptor activities > cargo receptor protein (NBR1) (5); Protein homeostasis > autophagy > phagophore expansion > ATG8-binding cargo receptor activities > cargo receptor protein (PUX7/8/9/13) (4)
